Atrazine degradation - Parafrankia sp. EAN1pec
KEGG pathway fre00791
Organism: Parafrankia sp. EAN1pec (Prokaryotes > Bacteria > Actinomycetota > Parafrankia)
The steps and any description are KEGG's general ones. This genome's genes are matched to them by orthology.
Class: Metabolism > Xenobiotics biodegradation and metabolism

Reactions
  Urea => CO2. Urea + H2O <=> CO2 + 2 Ammonia (R00131, EC 3.5.1.5). Catalysed by urease subunit alpha: Franean1_5695; urease subunit beta: Franean1_5694; urease subunit gamma: Franean1_5693.
  Urea-1-carboxylate => CO2. Urea-1-carboxylate + H2O <=> 2 CO2 + 2 Ammonia (R00005, EC 3.5.1.54). Catalysed by allophanate hydrolase: Franean1_0675.
  Urea => HCO3-. Urea + 2 H2O <=> HCO3- + 2 Ammonia (R13420, EC 3.5.1.5). Catalysed by urease subunit alpha: Franean1_5695; urease subunit beta: Franean1_5694; urease subunit gamma: Franean1_5693.
  Biuret => Urea-1-carboxylate. Biuret + H2O <=> Urea-1-carboxylate + Ammonia (R05563, EC 3.5.1.84). Catalysed by biuret amidohydrolase: Franean1_0676, Franean1_0732.
